A KEGG organism pathway
Organism: Phyllobacterium sp. 628 (Prokaryotes > Bacteria > Alphaproteobacteria > Phyllobacterium)
Derived from the reference map by orthology, which does not show that the pathway is active here.

Reactions:
Malonyl-CoA + Acyl-carrier protein => Malonyl-[acyl-carrier protein]. Malonyl-CoA + Acyl-carrier protein <=> CoA + Malonyl-[acyl-carrier protein] (R01626, EC 2.3.1.39). Catalysed by [acyl-carrier-protein] S-malonyltransferase: fabD (HB779_11865).
Apo-[acyl-carrier protein] => Acyl-carrier protein. CoA + Apo-[acyl-carrier protein] <=> Adenosine 3',5'-bisphosphate + Acyl-carrier protein (R01625, EC 2.7.8.7). Catalysed by holo-[acyl-carrier protein] synthase: HB779_11555.

Name of this pathway: Mycolic acid biosynthesis - Phyllobacterium sp. 628
KEGG pathway phyl00074
Class: Metabolism > Lipid metabolism

Mycolic acids are alpha-alkyl, beta-hydroxy long-chain fatty acids, which are essential components of the cell walls of mycobacteria and related bacteria such as Nocardia and Rhodococcus. The structures of mycolic acids are composed of a meromycolic chain and an alpha-branch. Functional groups and carbon chain lengths vary depending on the genus, species and strain levels of bacteria. Corynebacteria also synthesize mycolic acids, called corynomycolic acids, which are shorter and less modified than mycobacterial mycolic acids. In mycobacteria, the biosynthetic pathway starts with de novo synthesis and elongation of fatty acids by FAS I and FAS II, respectively. FAS II products undergo further elongation, desaturation and modification to produce meromycolic acids, while carboxylation of very-long-chain acyl-CoA further elongated by FAS I yields carboxyacyl-CoA (alpha-branch). Mycolic beta-ketoester formed by condensation of the activated meromycolic chain and the carboxylated acyl chain, upon reduction, leads to the mature mycolate, TMM (trehalose monomycolate). Mycolyltransferase (Ag85) then catalyzes the transfer of a mycolate from TMM to the cell wall arabinogalactan and to other TMMs to form mAGP and TDM (trehalose dimycolate), respectively.
